(R)-pantothenate biosynthesis in Kitasatospora gansuensis

Class: Cofactor biosynthesis. Proteins placed by automatic annotation (unreviewed entries).

Sub-pathway: (R)-pantoate from 3-methyl-2-oxobutanoate
Step 1 of 2: 3-methyl-2-oxobutanoate hydroxymethyltransferase (EC 2.1.2.11). Genes: panB (F4556_005352, A0A7W7SG94)
  (6R)-5,10-methylene-5,6,7,8-tetrahydrofolate + 3-methyl-2-oxobutanoate + H2O = 2-dehydropantoate + (6S)-5,6,7,8-tetrahydrofolate [RHEA:11824]

Sub-pathway: beta-alanine from L-aspartate
Step 1 of 1: aspartate 1-decarboxylase (EC 4.1.1.11). Genes: panD (F4556_004027, A0A7W7WI69)
  L-aspartate + H(+) = beta-alanine + CO2 [RHEA:19497]

Sub-pathway: (R)-pantothenate from (R)-pantoate and beta-alanine
Step 1 of 1: pantoate--beta-alanine ligase (AMP-forming) (EC 6.3.2.1). Genes: panC (F4556_004028, A0A7W7WIT0)
  (R)-pantoate + beta-alanine + ATP = (R)-pantothenate + AMP + diphosphate + H(+) [RHEA:10912]
